EMBL GEMs Jeotgalibacillus soli Cunha et al 2012 P9: Murein Biosynthesis
Organism: Jeotgalibacillus soli Cunha et al 2012 P9
8 reactions and 5 genes.
The model file names no subsystems; reactions are grouped by the subsystem or pathway that their identifiers have in BiGG, VMH, KEGG or MetaCyc, so a group may be only a fragment of its pathway.

1. Murein D,D-carboxypeptidase (murein5p3p) (periplasm), EC 3.4.16.4
   H2O + Two linked disacharide pentapeptide and tripeptide murein units (uncrosslinked, middle of chain) -> D-Alanine + Two linked disacharide tetrapeptide and tripeptide murein units (uncrosslinked, middle of chain)  (periplasm)
   Genes: WP_041085255.1

2. Murein polymerizing transglycosylase
   2 Undecaprenyl-diphospho-N-acetylmuramoyl-(N-acetylglucosamine)-L-ala-D-glu-meso-2,6-diaminopimeloyl-D-ala-D-ala [cytosol] -> 2 H+ [cytosol] + 2 Undecaprenyl diphosphate [cytosol] + Two linked disacharide pentapeptide murein units (uncrosslinked, middle of chain) [periplasm]
   Genes: WP_052474628.1 or WP_084220079.1

3. Murein crosslinking transpeptidase 1A:(A2pm->D-ala) (periplasm)
   Two linked disacharide pentapeptide murein units (uncrosslinked, middle of chain) -> D-Alanine + Two disacharide linked murein units, pentapeptide crosslinked tetrapeptide (A2pm->D-ala) (middle of chain)  (periplasm)
   Genes: WP_041086225.1 or WP_084220131.1

4. Murein D,D-carboxypeptidase (murein5px4p) (periplasm), EC 3.4.16.4
   H2O + Two disacharide linked murein units, pentapeptide crosslinked tetrapeptide (A2pm->D-ala) (middle of chain) -> D-Alanine + Two disacharide linked murein units, tetrapeptide corsslinked tetrapeptide (A2pm->D-ala) (middle of chain)  (periplasm)
   Genes: WP_041085255.1

5. Murein crosslinking transpeptidase 1B:(A2pm->A2pm) (periplasm)
   Two linked disacharide pentapeptide murein units (uncrosslinked, middle of chain) -> D-Alanyl-D-alanine + Two disacharide linked murein units, pentapeptide corsslinked tripeptide (A2pm->A2pm) (middle of chain)  (periplasm)
   Genes: WP_041086225.1

6. Murein L,D-carboxypeptidase (murein5px3p) (periplasm), EC 3.4.17.13
   H2O + Two disacharide linked murein units, pentapeptide corsslinked tripeptide (A2pm->A2pm) (middle of chain) -> D-Alanyl-D-alanine + Two disacharide linked murein units, tripeptide crosslinked tripeptide (A2pm->A2pm) (middle of chain)  (periplasm)

7. Murein D,D-carboxypeptidase (murein5p5p) (periplasm), EC 3.4.16.4
   H2O + Two linked disacharide pentapeptide murein units (uncrosslinked, middle of chain) -> D-Alanine + Two linked disacharide pentapeptide and tetrapeptide murein units (uncrosslinked, middle of chain)  (periplasm)
   Genes: WP_041085255.1

8. Murein D,D-carboxypeptidase (murein5p4p) (periplasm), EC 3.4.16.4
   H2O + Two linked disacharide pentapeptide and tetrapeptide murein units (uncrosslinked, middle of chain) -> D-Alanine + Two linked disacharide tetrapeptide murein units (uncrosslinked, middle of chain)  (periplasm)
   Genes: WP_041085255.1

Genes: WP_041086225.1, WP_084220131.1, WP_041085255.1, WP_052474628.1, WP_084220079.1